NAD(+) biosynthesis in Oryctolagus cuniculus

Class: Cofactor biosynthesis. Proteins placed by automatic annotation (unreviewed entries).

Sub-pathway: nicotinamide D-ribonucleotide from 5-phospho-alpha-D-ribose 1-diphosphate and nicotinamide
Step 1 of 1: nicotinamide phosphoribosyltransferase (EC 2.4.2.12). Genes: NAMPT (G1T5D3), ENSOCUG00000037233.1 (A0A5F9CB16)
  beta-nicotinamide D-ribonucleotide + diphosphate = 5-phospho-alpha-D-ribose 1-diphosphate + nicotinamide + H(+) [RHEA:16149]

Sub-pathway: nicotinate D-ribonucleotide from nicotinate
Step 1 of 1: nicotinate phosphoribosyltransferase (EC 6.3.4.21). Genes: ENSOCUG00000026188.2 (G1U654)
  5-phospho-alpha-D-ribose 1-diphosphate + nicotinate + ATP + H2O = nicotinate beta-D-ribonucleotide + ADP + phosphate + diphosphate [RHEA:36163]

Sub-pathway: quinolinate from L-kynurenine
Step 1 of 3: kynurenine 3-monooxygenase (EC 1.14.13.9). Genes: KMO (G1STL6)
  L-kynurenine + NADPH + O2 + H(+) = 3-hydroxy-L-kynurenine + NADP(+) + H2O [RHEA:20545]
Step 2 of 3: kynureninase (EC 3.7.1.3). Genes: KYNU (G1SQI7)
  L-kynurenine + H2O = anthranilate + L-alanine + H(+) [RHEA:16813]
  3-hydroxy-L-kynurenine + H2O = 3-hydroxyanthranilate + L-alanine + H(+) [RHEA:25143]
Step 2 of 3: kynureninase (EC 3.7.1.3). Genes: KYNU (A0A5F9D118)
  3-hydroxy-L-kynurenine + H2O = 3-hydroxyanthranilate + L-alanine + H(+) [RHEA:25143]
  L-kynurenine + H2O = anthranilate + L-alanine + H(+) [RHEA:16813]
Step 3 of 3: 3-hydroxyanthranilate 3,4-dioxygenase (EC 1.13.11.6). Genes: HAAO (G1TAA6)
  3-hydroxyanthranilate + O2 = (2Z,4Z)-2-amino-3-carboxymuconate 6-semialdehyde [RHEA:17953]

Sub-pathway: nicotinate D-ribonucleotide from quinolinate
Step 1 of 1: nicotinate-nucleotide diphosphorylase (carboxylating) (EC 2.4.2.19). Genes: ENSOCUG00000007720.4 (G1STM6)
  nicotinate beta-D-ribonucleotide + CO2 + diphosphate = quinolinate + 5-phospho-alpha-D-ribose 1-diphosphate + 2 H(+) [RHEA:12733]

Sub-pathway: deamido-NAD(+) from nicotinate D-ribonucleotide
Step 1 of 1: nicotinate-nucleotide adenylyltransferase (EC 2.7.7.18); nicotinamide-nucleotide adenylyltransferase (EC 2.7.7.1). Genes: ENSOCUG00000006264.4 (G1SQM9), ENSOCUG00000008743.4 (G1SVS7), NMNAT1 (G1TS90)
  nicotinate beta-D-ribonucleotide + ATP + H(+) = deamido-NAD(+) + diphosphate [RHEA:22860]
  beta-nicotinamide D-ribonucleotide + ATP + H(+) = diphosphate + NAD(+) [RHEA:21360]
